AGORA2 Anaerococcus jeddahensis DSM 100537: NAD metabolism
Organism: Anaerococcus jeddahensis DSM 100537
14 reactions and 10 genes.

- ATP + NAD+ → ADP + H+ + NADP+ in the cytosol. NAD Kinase (EC 2.7.1.23), encoded by BN2087_RS06830.
- dTTP + NAD+ → dTDP + H+ + NADP+ in the cytosol. NAD kinase (dTTP) (EC 2.7.1.23), encoded by BN2087_RS06830.
- ATP + H+ + NMN → NAD+ + Diphosphate in the cytosol. nicotinamide-nucleotide adenylyltransferase (EC 2.7.7.1, 2.7.7.18), encoded by BN2087_RS06550.
- Hydrogen peroxide + H+ + NADH → 2 H2O + NAD+ in the cytosol. NADH peroxidase, encoded by BN2087_RS02925 or BN2087_RS02920.
- phosphate + N-Ribosylnicotinamide ⇌ H+ + Nicotinamide + alpha-D-Ribose 1-phosphate in the cytosol. Purine-Nucleoside Phosphorylase (EC 2.4.2.-, 2.4.2.1), encoded by BN2087_RS06330.
- H2O + Nicotinamide → Nicotinate + Ammonium in the cytosol. nicotinamidase (EC 3.5.1.19), encoded by BN2087_RS01485.
- ATP + H2O + Nicotinate + 5-Phospho-alpha-D-ribose 1-diphosphate → ADP + Nicotinate D-ribonucleotide + phosphate + Diphosphate in the cytosol. nicotinic acid mononucleotide pyrophosphorylase (EC 6.3.4.21), encoded by BN2087_RS01015.
- ATP + H+ + Nicotinate D-ribonucleotide → Deamino-NAD+ + Diphosphate in the cytosol. Nicotinate-Nucleotide Adenylyltransferase (EC 2.7.7.1, 2.7.7.18), encoded by BN2087_RS06550.
- ATP + Deamino-NAD+ + Ammonium → AMP + H+ + NAD+ + Diphosphate in the cytosol. NAD synthase (nh3) (EC 6.3.1.5, 6.3.5.1), encoded by BN2087_RS08440.
- 5,6-Dimethylbenzimidazole + Nicotinate D-ribonucleotide → N1-(5-Phospho-alpha-D-ribosyl)-5,6-dimethylbenzimidazole + H+ + Nicotinate in the cytosol. Nicotinate-nucleotide dimethylbenzimidazole phosphoribosyltransferase (EC 2.4.2.21), no gene assigned.
- H+ + Nicotinate + 5-Phospho-alpha-D-ribose 1-diphosphate → Nicotinate D-ribonucleotide + Diphosphate in the cytosol. NAPRTase (EC 2.4.2.11), encoded by BN2087_RS01015.
- H2O + Nicotinate D-ribonucleotide → Nicotinate D-ribonucleoside + phosphate in the cytosol. Nicotinate D-Ribonucleotide Phosphohydrolase (EC 3.1.3.-, 3.1.3.5), encoded by BN2087_RS08730.
- H+ + Nicotinate + alpha-D-Ribose 1-phosphate ⇌ Nicotinate D-ribonucleoside + phosphate in the cytosol. nucleotide phosphatase (EC 2.4.2.1), encoded by BN2087_RS06330.
- H2O + NMN ⇌ Ammonium + Nicotinate D-ribonucleotide in the cytosol. Nicotinamide-D-Ribonucleotide Amidohydrolase (EC 3.5.1.42), encoded by BN2087_RS02770.